A KEGG organism pathway
Organism: Pseudomonas sessilinigenes (Prokaryotes > Bacteria > other Gammaproteobacteria > Pseudomonas)
Genes are placed on KEGG's reference pathway by orthology. The organism may not use every step.

## Reaction sequence 1
(1) Oxaloacetate + Propanoyl-CoA <=> 2-Methylcitrate. 2-Methylcitrate + CoA <=> Propanoyl-CoA + Oxaloacetate + H2O (R00931, EC 2.3.3.5). Catalysed by 2-methylcitrate synthase: C4K39_1955.
(2) 2-Methylcitrate => 2-Methyl-trans-aconitate. 2-Methylcitrate <=> 2-Methyl-trans-aconitate + H2O (R11263, EC 4.2.1.117). Catalysed by 2-methylcitrate dehydratase (2-methyl-trans-aconitate forming): C4K39_1956.
(3) 2-Methyl-trans-aconitate <=> (Z)-But-2-ene-1,2,3-tricarboxylate (R11264, EC 5.3.3.-). Catalysed by 2-methylaconitate isomerase: C4K39_1957.
- Alternative to steps 2-3: 2-Methylcitrate => (Z)-But-2-ene-1,2,3-tricarboxylate. 2-Methylcitrate <=> (Z)-But-2-ene-1,2,3-tricarboxylate + H2O (R04424, EC 4.2.1.79). Catalysed by 2-methylcitrate dehydratase: C4K39_1958.
(4) (Z)-But-2-ene-1,2,3-tricarboxylate <=> (2S,3R)-3-Hydroxybutane-1,2,3-tricarboxylate. (2S,3R)-3-Hydroxybutane-1,2,3-tricarboxylate <=> (Z)-But-2-ene-1,2,3-tricarboxylate + H2O (R04425, EC 4.2.1.99). Catalysed by aconitate hydratase 2 / 2-methylisocitrate dehydratase: C4K39_2652; aconitate hydratase A / 2-methylisocitrate dehydratase: C4K39_2030.
(5) (2S,3R)-3-Hydroxybutane-1,2,3-tricarboxylate <=> Succinate. (2S,3R)-3-Hydroxybutane-1,2,3-tricarboxylate <=> Pyruvate + Succinate (R00409, EC 4.1.3.30). Catalysed by isocitrate/methylisocitrate lyase: C4K39_5851; methylisocitrate lyase: C4K39_1954.
(6) Succinate => Fumarate. Quinone + Succinate <=> Hydroquinone + Fumarate (R02164, EC 1.3.5.1). Catalysed by succinate dehydrogenase flavoprotein subunit: C4K39_1788; succinate dehydrogenase iron-sulfur subunit: C4K39_1789; succinate dehydrogenase cytochrome b subunit: C4K39_1786; succinate dehydrogenase membrane anchor subunit: C4K39_1787.
(7) Fumarate => (S)-Malate. (S)-Malate <=> Fumarate + H2O (R01082, EC 4.2.1.2). Catalysed by fumarate hydratase, class I: C4K39_4824; fumarate hydratase, class II: C4K39_0923, C4K39_6262.
(8) (S)-Malate => Oxaloacetate. (S)-Malate + Quinone <=> Oxaloacetate + Hydroquinone (R00361, EC 1.1.5.4). Catalysed by malate dehydrogenase (quinone): C4K39_2334, C4K39_4511.

## Further reactions
- Propanoyl-CoA <=> Propenoyl-CoA. Electron-transferring flavoprotein + Propanoyl-CoA <=> Reduced electron-transferring flavoprotein + Propenoyl-CoA (R04432, EC 1.3.8.1). Catalysed by butyryl-CoA dehydrogenase: C4K39_5075.
- Propenoyl-CoA <=> 3-Hydroxypropionyl-CoA. 3-Hydroxypropionyl-CoA <=> Propenoyl-CoA + H2O (R03045, EC 4.2.1.17). Catalysed by enoyl-CoA hydratase: C4K39_5074; 3-hydroxyacyl-CoA dehydrogenase / enoyl-CoA hydratase / 3-hydroxybutyryl-CoA epimerase: C4K39_1911; 3-hydroxyacyl-CoA dehydrogenase / enoyl-CoA hydratase / 3-hydroxybutyryl-CoA epimerase / enoyl-CoA isomerase: C4K39_2042, C4K39_4993.
- 3-Oxopropanoate => Acetyl-CoA. 3-Oxopropanoate + CoA + NAD+ <=> Acetyl-CoA + CO2 + NADH + H+ (R00705, EC 1.2.1.18, 1.2.1.27). Catalysed by malonate-semialdehyde dehydrogenase (acetylating) / methylmalonate-semialdehyde dehydrogenase: C4K39_0723, C4K39_0736.
- 3-Oxopropanoate => Acetyl-CoA. 3-Oxopropanoate + CoA + NADP+ <=> Acetyl-CoA + CO2 + NADPH + H+ (R00706, EC 1.2.1.18). Catalysed by malonate-semialdehyde dehydrogenase (acetylating) / methylmalonate-semialdehyde dehydrogenase: C4K39_0723, C4K39_0736.
- Propanoyl-CoA <=> Propionyladenylate. Propionyladenylate + CoA <=> AMP + Propanoyl-CoA (R00926, EC 6.2.1.1, 6.2.1.17). Catalysed by acetyl-CoA synthetase: C4K39_3351, C4K39_4372, C4K39_5078; propionyl-CoA synthetase: C4K39_2854.
- Propionyladenylate <=> Propanoate. ATP + Propanoate <=> Diphosphate + Propionyladenylate (R01354, EC 6.2.1.1, 6.2.1.17). Catalysed by acetyl-CoA synthetase: C4K39_3351, C4K39_4372, C4K39_5078; propionyl-CoA synthetase: C4K39_2854.
- Propanoyl phosphate <=> Propanoyl-CoA. Propanoyl-CoA + Orthophosphate <=> Propanoyl phosphate + CoA (R00921, EC 2.3.1.8). Catalysed by phosphate acetyltransferase: C4K39_0956.
- Thiamin diphosphate + 2-Oxobutanoate => 2-(alpha-Hydroxypropyl)thiamine diphosphate. 2-Oxobutanoate + Thiamin diphosphate <=> 2-(alpha-Hydroxypropyl)thiamine diphosphate + CO2 (R10996, EC 1.2.4.4). Catalysed by 2-oxoisovalerate dehydrogenase E1 component subunit alpha: C4K39_2460; 2-oxoisovalerate dehydrogenase E1 component subunit beta: C4K39_2459.
- 2-(alpha-Hydroxypropyl)thiamine diphosphate + Enzyme N6-(lipoyl)lysine <=> Enzyme N6-(S-propyldihydrolipoyl)lysine + Thiamin diphosphate (R10997, EC 1.2.4.4). Catalysed by 2-oxoisovalerate dehydrogenase E1 component subunit alpha: C4K39_2460; 2-oxoisovalerate dehydrogenase E1 component subunit beta: C4K39_2459.
- Enzyme N6-(S-propyldihydrolipoyl)lysine => Enzyme N6-(dihydrolipoyl)lysine + Propanoyl-CoA. Propanoyl-CoA + Enzyme N6-(dihydrolipoyl)lysine <=> CoA + Enzyme N6-(S-propyldihydrolipoyl)lysine (R10998, EC 2.3.1.168). Catalysed by 2-oxoisovalerate dehydrogenase E2 component (dihydrolipoyl transacylase): C4K39_2458.
- Enzyme N6-(dihydrolipoyl)lysine => Enzyme N6-(lipoyl)lysine. Enzyme N6-(dihydrolipoyl)lysine + NAD+ <=> Enzyme N6-(lipoyl)lysine + NADH + H+ (R07618, EC 1.8.1.4). Catalysed by dihydrolipoyl dehydrogenase: C4K39_0272, C4K39_1792, C4K39_2457.
- Propenoyl-CoA => Propanoyl-CoA. Propanoyl-CoA + NADP+ <=> Propenoyl-CoA + NADPH + H+ (R00919, EC 1.3.1.-). Catalysed by acrylyl-CoA reductase (NADPH): C4K39_2354.
- 3-Oxopropanoate <=> beta-Alanine. L-Alanine + 3-Oxopropanoate <=> Pyruvate + beta-Alanine (R00907, EC 2.6.1.18). Catalysed by beta-alanine--pyruvate transaminase: C4K39_0722.
- beta-Alanine <=> 3-Oxopropanoate. beta-Alanine + 2-Oxoglutarate <=> 3-Oxopropanoate + L-Glutamate (R00908, EC 2.6.1.19). Catalysed by 4-aminobutyrate aminotransferase / (S)-3-amino-2-methylpropionate transaminase / 5-aminovalerate transaminase: C4K39_4742.
- Acetyl-CoA => Malonyl-CoA. ATP + Acetyl-CoA + HCO3- <=> ADP + Orthophosphate + Malonyl-CoA (R00742, EC 6.4.1.2). Catalysed by acetyl-CoA carboxylase, biotin carboxylase subunit: C4K39_0662, C4K39_3321; acetyl-CoA carboxylase carboxyl transferase subunit alpha: C4K39_1196; acetyl-CoA carboxylase carboxyl transferase subunit beta: C4K39_2118; acetyl-CoA carboxylase biotin carboxyl carrier protein: C4K39_0663, C4K39_3320.
- (S)-Methylmalonate semialdehyde => Propanoyl-CoA. (S)-Methylmalonate semialdehyde + CoA + NAD+ <=> Propanoyl-CoA + CO2 + NADH + H+ (R00935, EC 1.2.1.27). Catalysed by malonate-semialdehyde dehydrogenase (acetylating) / methylmalonate-semialdehyde dehydrogenase: C4K39_0723, C4K39_0736.
- Succinate <=> Succinyl-CoA. ATP + Succinate + CoA <=> ADP + Orthophosphate + Succinyl-CoA (R00405, EC 6.2.1.5). Catalysed by succinyl-CoA synthetase alpha subunit: C4K39_1794; succinyl-CoA synthetase beta subunit: C4K39_1793.

Name of this pathway: Propanoate metabolism - Pseudomonas sessilinigenes
KEGG pathway psep00640
Class: Metabolism > Carbohydrate metabolism

## Modules complete in this genome
- Methylcitrate cycle (M00982)
